L-serine biosynthesis in Flavobacterium chilense

Class: Amino-acid biosynthesis. Proteins placed by automatic annotation (unreviewed entries).

Sub-pathway: L-serine from 3-phospho-D-glycerate
Step 2 of 3: phosphoserine transaminase (EC 2.6.1.52). Genes: serC (SAMN05444484_101853, A0A1M6Z2L3)
  O-phospho-L-serine + 2-oxoglutarate = 3-phosphooxypyruvate + L-glutamate [RHEA:14329]
  4-(phosphooxy)-L-threonine + 2-oxoglutarate = (R)-3-hydroxy-2-oxo-4-phosphooxybutanoate + L-glutamate [RHEA:16573]
Step 3 of 3: phosphoserine phosphatase (EC 3.1.3.3). Genes: SAMN05444484_106220 (A0A1M7J848)
  O-phospho-L-serine + H2O = L-serine + phosphate [RHEA:21208]
  O-phospho-D-serine + H2O = D-serine + phosphate [RHEA:24873]
